Phosphatidylcholine biosynthesis in Aspergillus neoniger CBS 115656

Class: Phospholipid metabolism. Proteins placed by automatic annotation (unreviewed entries).

Member: phosphatidylethanolamine N-methyltransferase (EC 2.1.1.17). Genes: BO87DRAFT_124177 (A0A318YAG9)
  a 1,2-diacyl-sn-glycero-3-phosphoethanolamine + S-adenosyl-L-methionine = a 1,2-diacyl-sn-glycero-3-phospho-N-methylethanolamine + S-adenosyl-L-homocysteine + H(+) [RHEA:11164]
Member: phosphatidyl-N-methylethanolamine N-methyltransferase (EC 2.1.1.71). Genes: BO87DRAFT_361830 (A0A318YE67)
  a 1,2-diacyl-sn-glycero-3-phospho-N,N-dimethylethanolamine + S-adenosyl-L-methionine = a 1,2-diacyl-sn-glycero-3-phosphocholine + S-adenosyl-L-homocysteine + H(+) [RHEA:32739]
  a 1,2-diacyl-sn-glycero-3-phospho-N-methylethanolamine + S-adenosyl-L-methionine = a 1,2-diacyl-sn-glycero-3-phospho-N,N-dimethylethanolamine + S-adenosyl-L-homocysteine + H(+) [RHEA:32735]
